Organism: Methylobacterium radiotolerans JCM 2831. Proteins placed by automatic annotation (unreviewed entries).

Sub-pathway: 5-aminolevulinate from glycine
Step 1 of 1: 5-aminolevulinate synthase (EC 2.3.1.37). Genes: Mrad2831_1836 (B1LSF0), Mrad2831_3508 (B1LUP9)
  succinyl-CoA + glycine + H(+) = 5-aminolevulinate + CO2 + CoA [RHEA:12921]

Sub-pathway: coproporphyrinogen-III from 5-aminolevulinate
Step 1 of 4: porphobilinogen synthase (EC 4.2.1.24). Genes: Mrad2831_5631 (B1M1J3)
  2 5-aminolevulinate = porphobilinogen + 2 H2O + H(+) [RHEA:24064]
Step 2 of 4: hydroxymethylbilane synthase (EC 2.5.1.61). Genes: hemC (Mrad2831_2839, B1M3A7)
  4 porphobilinogen + H2O = hydroxymethylbilane + 4 NH4(+) [RHEA:13185]
Step 4 of 4: uroporphyrinogen decarboxylase (EC 4.1.1.37). Genes: hemE (Mrad2831_4298, B1M3C5)
  uroporphyrinogen III + 4 H(+) = coproporphyrinogen III + 4 CO2 [RHEA:19865]

Sub-pathway: protoporphyrinogen-IX from coproporphyrinogen-III (AdoMet route)
Step 1 of 1: coproporphyrinogen dehydrogenase (EC 1.3.98.3). Genes: Mrad2831_3273 (B1M7U9)
  coproporphyrinogen III + 2 S-adenosyl-L-methionine = protoporphyrinogen IX + 2 5'-deoxyadenosine + 2 L-methionine + 2 CO2 [RHEA:15425]

Sub-pathway: protoporphyrin-IX from protoporphyrinogen-IX
Step 1 of 1. Genes: Mrad2831_4297 (B1M3C4)
  protoporphyrinogen IX + 3 A = protoporphyrin IX + 3 AH2 [RHEA:62000]

Pathway: protoporphyrin-IX biosynthesis (porphyrin-containing compound metabolism) in Methylobacterium radiotolerans JCM 2831.
